Pathway: Histidine metabolism - Bordetella holmesii ATCC 51541
KEGG pathway bho00340
Organism: Bordetella holmesii ATCC 51541 (Prokaryotes > Bacteria > Betaproteobacteria > Bordetella)
Projected from a reference pathway through KEGG orthologs, so not all of it need apply to this organism.
Class: Metabolism > Amino acid metabolism

[Histidine biosynthesis, PRPP => histidine (module M00026, complete in this genome)]
1. 5-Phospho-alpha-D-ribose 1-diphosphate <=> 1-(5-Phospho-D-ribosyl)-ATP. 1-(5-Phospho-D-ribosyl)-ATP + Diphosphate <=> ATP + 5-Phospho-alpha-D-ribose 1-diphosphate (R01071, EC 2.4.2.17). Catalysed by ATP phosphoribosyltransferase: hisG (D560_1576); ATP phosphoribosyltransferase regulatory subunit: D560_2187.
2. 1-(5-Phospho-D-ribosyl)-ATP => Phosphoribosyl-AMP. 1-(5-Phospho-D-ribosyl)-ATP + H2O <=> Phosphoribosyl-AMP + Diphosphate (R04035, EC 3.6.1.31). Catalysed by phosphoribosyl-ATP pyrophosphohydrolase: hisE (D560_1568).
3. Phosphoribosyl-AMP => 5-(5-Phospho-D-ribosylaminoformimino)-1-(5-phosphoribosyl)-imidazole-4-carboxamide. Phosphoribosyl-AMP + H2O <=> 5-(5-Phospho-D-ribosylaminoformimino)-1-(5-phosphoribosyl)-imidazole-4-carboxamide (R04037, EC 3.5.4.19). Catalysed by phosphoribosyl-AMP cyclohydrolase: D560_1569.
4. 5-(5-Phospho-D-ribosylaminoformimino)-1-(5-phosphoribosyl)-imidazole-4-carboxamide <=> N-(5'-Phospho-D-1'-ribulosylformimino)-5-amino-1-(5''-phospho-D-ribosyl)-4-imidazolecarboxamide (R04640, EC 5.3.1.16). Catalysed by phosphoribosylformimino-5-aminoimidazole carboxamide ribotide isomerase: hisA (D560_1571).
5. N-(5'-Phospho-D-1'-ribulosylformimino)-5-amino-1-(5''-phospho-D-ribosyl)-4-imidazolecarboxamide => D-erythro-1-(Imidazol-4-yl)glycerol 3-phosphate. N-(5'-Phospho-D-1'-ribulosylformimino)-5-amino-1-(5''-phospho-D-ribosyl)-4-imidazolecarboxamide + L-Glutamine <=> D-erythro-1-(Imidazol-4-yl)glycerol 3-phosphate + 1-(5'-Phosphoribosyl)-5-amino-4-imidazolecarboxamide + L-Glutamate (R04558, EC 4.3.2.10). Catalysed by imidazole glycerol-phosphate synthase subunit HisF: hisF (D560_1570); imidazole glycerol-phosphate synthase subunit HisH: hisH (D560_1572).
6. D-erythro-1-(Imidazol-4-yl)glycerol 3-phosphate => 3-(Imidazol-4-yl)-2-oxopropyl phosphate. D-erythro-1-(Imidazol-4-yl)glycerol 3-phosphate <=> 3-(Imidazol-4-yl)-2-oxopropyl phosphate + H2O (R03457, EC 4.2.1.19). Catalysed by imidazoleglycerol-phosphate dehydratase: D560_1573.
7. 3-(Imidazol-4-yl)-2-oxopropyl phosphate <=> L-Histidinol phosphate. L-Histidinol phosphate + 2-Oxoglutarate <=> 3-(Imidazol-4-yl)-2-oxopropyl phosphate + L-Glutamate (R03243, EC 2.6.1.9). Catalysed by histidinol-phosphate aminotransferase: D560_2483, D560_0690, D560_1574.
8. L-Histidinol phosphate => L-Histidinol. Reaction R03013. No gene is listed for this step.
9. L-Histidinol => L-Histidinal. L-Histidinol + NAD+ <=> L-Histidinal + NADH + H+ (R03012, EC 1.1.1.23). Catalysed by histidinol dehydrogenase: hisD (D560_1575).
10. L-Histidinal => L-Histidine. L-Histidinal + H2O + NAD+ <=> L-Histidine + NADH + H+ (R01163, EC 1.1.1.23). Catalysed by histidinol dehydrogenase: hisD.

[Further reactions]
N-Formimino-L-glutamate => L-Glutamate. N-Formimino-L-glutamate + H2O <=> L-Glutamate + Formamide (R02285, EC 3.5.3.8). Catalysed by formiminoglutamase: hutG (D560_3450).
N-Formimino-L-glutamate => N-Formyl-L-glutamate. N-Formimino-L-glutamate + H2O <=> N-Formyl-L-glutamate + Ammonia (R02286, EC 3.5.3.13). Catalysed by formimidoylglutamate deiminase: hutF (D560_0643).
N-Formyl-L-glutamate => L-Glutamate. N-Formyl-L-glutamate + H2O <=> Formate + L-Glutamate (R00525, EC 3.5.1.68). Catalysed by N-formylglutamate deformylase: D560_0567.
L-Histidine => Hercynine. L-Histidine + 3 S-Adenosyl-L-methionine + H+ <=> Hercynine + 3 S-Adenosyl-L-homocysteine (R01169, EC 2.1.1.44). Catalysed by L-histidine Nalpha-methyltransferase: egtD (D560_2657).
Imidazole-4-acetaldehyde => Imidazole-4-acetate. Imidazole-4-acetaldehyde + NAD+ + H2O <=> Imidazole-4-acetate + NADH + H+ (R04065, EC 1.2.1.3). Catalysed by aldehyde dehydrogenase (NAD+): D560_1345, D560_3817.

[Modules complete in this genome]
Histidine biosynthesis, PRPP => histidine (M00026)
